# Fam184a
Organism: Rattus norvegicus (translated from human by orthology)
Evidence: text mining, prediction, high-throughput screens or automatic expansion of pathway diagrams; not curated as such by hand
Identifier: F1LW90

Text-mined or predicted regulation:
Transcription factors without a cited paper, each regulates transcription of Fam184a: A0A0G2K331, A0A0G2K7Q3, A0A8I6AEB9, A6HJ62, A6ILF7, Arid3a, Atf7, Cebpb, Hmbox1, Irf9, Maff, Mafg, Nfe2, Nme2, Setdb1, Smad1, Smad4, Sox6, Zeb2, Zfp644, Znf24 [ReMap, DoRothEA confidence D]; A0A8I5ZMQ8, Esr1, Fos, Foxa1, Gata2, Gata3, Hnf4a, Prdm14, Runx1, Tfap2c [PAZAR, DoRothEA confidence D]; Meis2 [ARACNe-GTEx, ReMap, DoRothEA confidence C]; Rad21 [ENCODE-proximal]